# NAD-dependent protein deacetylase sirtuin-3, mitochondrial (NAD-dependent protein deacetylase sirtuin-3, Sirt3, UniProt Q9EPA8)

Organism: Mus musculus
EC: 3.5.1.-

## Regulation
NAD activates (+) NAD-dependent protein deacetylase sirtuin-3, mitochondrial
NAD-dependent protein deacetylase sirtuin-3, mitochondrial inhibits (-) NACHT, LRR and PYD domains-containing protein 3

## Function
NAD-dependent protein deacetylase (PubMed:23835326, PubMed:17923681, PubMed:18794531, PubMed:21172655). Activates or deactivates mitochondrial target proteins by deacetylating key lysine residues (PubMed:23835326, PubMed:17923681, PubMed:18794531, PubMed:21172655). Known targets include ACSS1, IDH, GDH, PDHA1, SOD2, LCAD, SDHA and the ATP synthase subunit ATP5PO (PubMed:16790548, PubMed:18794531, PubMed:21172655). Contributes to the regulation of the cellular energy metabolism (PubMed:23835326). Important for regulating tissue-specific ATP levels (PubMed:18794531, PubMed:24252090). In response to metabolic stress, deacetylates transcription factor FOXO3 and recruits FOXO3 and mitochondrial RNA polymerase POLRMT to mtDNA to promote mtDNA transcription (PubMed:23283301).